Organism: Pseudomonas bijieensis. Proteins placed by automatic annotation (unreviewed entries).

Member: lipid IVA 3-deoxy-D-manno-octulosonic acid transferase (EC 2.4.99.12). Genes: GN234_15500 (A0A6N1CFZ1)
  lipid IVA (E. coli) + CMP-3-deoxy-beta-D-manno-octulosonate = alpha-Kdo-(2->6)-lipid IVA (E. coli) + CMP + H(+) [RHEA:28066]
Other members. Genes: rfaP (GN234_15610, A0A6N1CD80)

Pathway: LPS core biosynthesis (bacterial outer membrane biogenesis) in Pseudomonas bijieensis.
